One subsystem of EMBL GEMs Sphingopyxis baekryungensis DSM 16222, a genome-scale metabolic model of Sphingopyxis baekryungensis DSM 16222: 3 reactions and 2 genes.
The model file names no subsystems; reactions are grouped by the subsystem or pathway that their identifiers have in BiGG, VMH, KEGG or MetaCyc, so a group may be only a fragment of its pathway.

- Farnesyl diphosphate + 7 Isopentenyl diphosphate => 7 Diphosphate + All trans Decaprenyl diphosphate in the cytosol. Decaprenyl synthase (EC 2.5.1.91), encoded by WP_022672745.1.
- Isopentenyl diphosphate + All trans Decaprenyl diphosphate => Diphosphate + Undecaprenyl diphosphate in the cytosol. Undecaprenyl-diphosphate synthase, encoded by WP_022672745.1.
- 2-C-methyl-D-erythritol 2,4-cyclodiphosphate + H+ => 1-hydroxy-2-methyl-2-(E)-butenyl 4-diphosphate + H2O in the cytosol. 2C-methyl-D-erythritol 2,4 cyclodiphosphate dehydratase, encoded by WP_022673142.1.

Genes: WP_022672745.1, WP_022673142.1

Subsystem: Polyprenyl Metabolism